CTP biosynthesis via salvage pathway in Metarhizium acridum CQMa 102

Class: Pyrimidine metabolism. Proteins placed by automatic annotation (unreviewed entries).

Sub-pathway: CTP from cytidine
Step 1 of 3: uridine/cytidine kinase (EC 2.7.1.48). Genes: MAC_08172 (E9EE74)
  uridine + ATP = UMP + ADP + H(+) [RHEA:16825]
  cytidine + ATP = CMP + ADP + H(+) [RHEA:24674]
